One subsystem of Path2Models BMID000000141656, a genome-scale metabolic model of Thermococcus sp. AM4: 1 reaction and 1 gene.
The model assigns no subsystems; reactions are grouped by the KEGG pathway of their KEGG reaction, so a group may be only a fragment of its pathway. Arrows are two-way because the pipeline did not curate directions.

reaction | equation | compartment | EC | gene rule | PMID
3,4-Dihydroxy-L-phenylalanine carboxy-lyase | H(+) + L-dopa zwitterion <-> CO(2) + dopamine | intracellular | 4.1.1.25, 4.1.1.28 | mfnA [TAM4_357] | -

Subsystem: Betalain biosynthesis